AGORA2 Dialister succinatiphilus YIT 11850: Glycerophospholipid metabolism
Organism: Dialister succinatiphilus YIT 11850
94 reactions and 12 genes.

reaction | equation | compartment | EC | gene rule | PMID
AHCYSNS: S-adenosylhomocysteine nucleosidase | S-Adenosyl-L-homocysteine + H2O -> Adenine + S-Ribosyl-L-homocysteine | cytosol | 3.2.2.9 | - | -
AIHPDCOATA: 14-methyl-hexa-decanoyl-ACP[acyl-carrier-protein] transferase | 14-methyl-hexa-decanoyl-ACP + CoA <-> acyl carrier protein + fa12coa,Anteiso-C17:0 CoA Anteisoheptadecanoyl-CoA | cytosol | 2.3.1.180 | g.27482.CDS.574 | -
2MBCOATA: 2-methylbutanoyl-CoA[acyl-carrier-protein] transferase | 2-methylbutanoyl-CoA(4-) + acyl carrier protein <-> 2-methylbutanoyl-ACP,2-methylbutyryl-ACP + CoA | cytosol | 2.3.1.180 | g.27482.CDS.574 | -
AIPDCOATA: 12-methyl-tetra-decanoyl-ACP[acyl-carrier-protein] transferase | 12-methyl-tetra-decanoyl-ACP + CoA <-> acyl carrier protein + fa4coa,Anteiso-C15:0 CoA Anteisopentadecanoyl-CoA | cytosol | 2.3.1.180 | g.27482.CDS.574 | -
IBCOATA: 2-methylpropionyl-CoA[acyl-carrier-protein] transferase | acyl carrier protein + isobutyryl-CoA(4-) <-> 2-methylpropionyl-ACP,isobutyryl-ACP + CoA | cytosol | 2.3.1.180 | g.27482.CDS.574 | -
IHDCOATA: 14-methyl-pentadecanoyl-ACP[acyl-carrier-protein] transferase | 14-methyl-pentadecanoyl-ACP + CoA <-> acyl carrier protein + fa6coa,Iso-C16:0 CoA Isohexadecanoyl-CoA | cytosol | 2.3.1.180 | g.27482.CDS.574 | -
IHPDCOATA: 15-methyl-hexa-decanoyl-ACP[acyl-carrier-protein] transferase | 15-methyl-hexa-decanoyl-ACP + CoA <-> acyl carrier protein + fa11coa, Iso-C17:0 CoA Isoheptadecanoyl-CoA | cytosol | 2.3.1.180 | g.27482.CDS.574 | -
IPDCOATA: 13-methyl-tetra-decanoyl-ACP[acyl-carrier-protein] transferase | 13-methyl-tetra-decanoyl-ACP + CoA <-> acyl carrier protein + fa3coa,Iso-C15:0 CoA Isopentadecanoyl-CoA | cytosol | 2.3.1.180 | g.27482.CDS.574 | -
ITDCOATA: 12-methyl-tridecanoyl-ACP[acyl-carrier-protein] transferase | 12-methyl-tridecanoyl-ACP + CoA <-> acyl carrier protein + fa1coa,Iso-C14:0 CoA Isotetradecanoyl-CoA | cytosol | 2.3.1.180 | g.27482.CDS.574 | -
IVCOATA: 3-methylbutanoyl-CoA[acyl-carrier-protein] transferase | acyl carrier protein + Isovaleryl-CoA <-> 3-methylbutanoyl-ACP,isovaleryl-ACP + CoA | cytosol | 2.3.1.180 | g.27482.CDS.574 | -
PMTCOATA: hexadecanoyl-ACP[acyl-carrier-protein] transferase | CoA + Palmitoyl-ACP (n-C16:0ACP) <-> acyl carrier protein + Palmitoyl-CoA (n-C16:0CoA) | cytosol | 2.3.1.180 | g.27482.CDS.574 | -
STCOATA: stearyl-ACP[acyl-carrier-protein] transferase | CoA + Octadecanoyl-ACP (n-C18:0ACP) <-> acyl carrier protein + Stearoyl-CoA (n-C18:0CoA) | cytosol | 2.3.1.180 | g.27482.CDS.574 | -
TDCOATA: tetradecanoyl-ACP[acyl-carrier-protein] transferase | CoA + Myristoyl-ACP (n-C14:0ACP) <-> acyl carrier protein + Tetradecanoyl-CoA (n-C14:0CoA) | cytosol | 2.3.1.180 | g.27482.CDS.574 | -
ACOAAGPAT140: myristoyl-1-acylglycerol-3-phosphate O-acyltransferase | 1-tetradecanoyl-sn-glycerol 3-phosphate + Tetradecanoyl-CoA (n-C14:0CoA) -> CoA + 1,2-ditetradecanoyl-sn-glycerol 3-phosphate | cytosol | 2.3.1.51 | g.27482.CDS.1457 or g.27482.CDS.1048 | -
DASYN140: CDP-diacylglycerol synthetase (n-C14:0) | CTP + H+ + 1,2-ditetradecanoyl-sn-glycerol 3-phosphate -> CDP-1,2-ditetradecanoylglycerol + Diphosphate | cytosol | 2.7.7.41 | g.27482.CDS.76 | -
PSSA140: Phosphatidylserine syntase (n-C14:0) | CDP-1,2-ditetradecanoylglycerol + L-serine -> CMP + H+ + phosphatidylserine (ditetradecanoyl, n-C14:0) | cytosol | 2.7.8.8 | g.27482.CDS.1140 or g.27482.CDS.578 | -
PSD140: Phosphatidylserine decarboxylase (n-C14:0) | H+ + phosphatidylserine (ditetradecanoyl, n-C14:0) -> CO2 + phosphatidylethanolamine (ditetradecanoyl, n-C14:0) | cytosol | 4.1.1.65 | g.27482.CDS.268 or g.27482.CDS.1242 | -
ACOAAGPAT180: stearoyl-1-acylglycerol-3-phosphate O-acyltransferase | 1-octadecanoyl-sn-glycerol 3-phosphate + Stearoyl-CoA (n-C18:0CoA) -> CoA + 1,2-dioctadecanoyl-sn-glycerol 3-phosphate | cytosol | 2.3.1.51 | g.27482.CDS.1048 or g.27482.CDS.1457 | -
DASYN180: CDP-diacylglycerol synthetase (n-C18:0) | CTP + H+ + 1,2-dioctadecanoyl-sn-glycerol 3-phosphate -> CDP-1,2-dioctadecanoylglycerol + Diphosphate | cytosol | 2.7.7.41 | g.27482.CDS.76 | -
PGSA180: Phosphatidylglycerol synthase (n-C18:0) | CDP-1,2-dioctadecanoylglycerol + Glycerol 3-phosphate -> CMP + H+ + Phosphatidylglycerophosphate (dioctadecanoyl, n-C18:0) | cytosol | 2.7.8.5 | - | -
PGPP180: phosphatidylglycerol phosphate phosphatase (n-C18:0) | H2O + Phosphatidylglycerophosphate (dioctadecanoyl, n-C18:0) -> Phosphatidylglycerol (dioctadecanoyl, n-C18:0) + phosphate | cytosol | 3.1.3.27 | - | -
CLPNS180: stearoyl-cardiolipin synthase | 2 Phosphatidylglycerol (dioctadecanoyl, n-C18:0) <-> cardiolipin (tetraoctadecanoyl, n-C18:0) + Glycerol | cytosol | 2.7.8.- | - | -
CLPNSAI17: anteisoheptadecanoyl-cardiolipin synthase | 2 Phosphatidylglycerol (14-methyl-hexadecanoyl, anteiso-C17) <-> cardiolipin (14-methyl-hexadecanoyl, anteiso-C17) + Glycerol | cytosol | 2.7.8.- | - | -
CLPNSI17: isoheptadecanoyl-cardiolipin synthase | 2 Phosphatidylglycerol (15-methyl-hexadecanoyl, iso-C17) <-> cardiolipin (15-methyl-hexadecanoyl, iso-C17) + Glycerol | cytosol | 2.7.8.- | - | -
GLYCDx: Glycerol dehydrogenase | Glycerol + NAD+ -> glycerone + H+ + NADH | cytosol | 1.1.1.6 | g.27482.CDS.1826 or g.27482.CDS.1826 | -
PSSA180: Phosphatidylserine syntase (n-C18:0) | CDP-1,2-dioctadecanoylglycerol + L-serine -> CMP + H+ + phosphatidylserine (dioctadecanoyl, n-C18:0) | cytosol | 2.7.8.8 | g.27482.CDS.1140 or g.27482.CDS.578 | -
PSD180: Phosphatidylserine decarboxylase (n-C18:0) | H+ + phosphatidylserine (dioctadecanoyl, n-C18:0) -> CO2 + phosphatidylethanolamine (dioctadecanoyl, n-C18:0) | cytosol | 4.1.1.65 | g.27482.CDS.1242 or g.27482.CDS.268 | -
ACOAAGPAT160: palmitoyl-1-acylglycerol-3-phosphate O-acyltransferase | 1-hexadecanoyl-sn-glycerol 3-phosphate + Palmitoyl-CoA (n-C16:0CoA) -> CoA + 1,2-dihexadecanoyl-sn-glycerol 3-phosphate | cytosol | 2.3.1.51 | g.27482.CDS.1457 or g.27482.CDS.1048 | -
DASYN160: CDP-diacylglycerol synthetase (n-C16:0) | CTP + H+ + 1,2-dihexadecanoyl-sn-glycerol 3-phosphate -> CDP-1,2-dihexadecanoylglycerol + Diphosphate | cytosol | 2.7.7.41 | g.27482.CDS.76 | -
PSSA160: Phosphatidylserine syntase (n-C16:0) | CDP-1,2-dihexadecanoylglycerol + L-serine -> CMP + H+ + phosphatidylserine (dihexadecanoyl, n-C16:0) | cytosol | 2.7.8.8 | g.27482.CDS.1140 or g.27482.CDS.578 | -
PSD160: Phosphatidylserine decarboxylase (n-C16:0) | H+ + phosphatidylserine (dihexadecanoyl, n-C16:0) -> CO2 + phosphatidylethanolamine (dihexadecanoyl, n-C16:0) | cytosol | 4.1.1.65 | g.27482.CDS.268 or g.27482.CDS.1242 | -
ACOAAGPATI14: isotetradecanoyl-1-acylglycerol-3-phosphate O-acyltransferase | 1-isotetradecanoyl-sn-glycerol 3-phosphate (12-methyl-tridecanoyl, iso-C14) + fa1coa,Iso-C14:0 CoA Isotetradecanoyl-CoA -> CoA + H+ + 1,2-diisotetradecanoyl-sn-glycerol 3-phosphate (12-methyl-tridecanoyl, iso-C14) | cytosol | 2.3.1.51 | g.27482.CDS.1457 or g.27482.CDS.1048 | -
DASYNI14: isotetradecanoyl-phosphatidate cytidylyltransferase | CTP + H+ + 1,2-diisotetradecanoyl-sn-glycerol 3-phosphate (12-methyl-tridecanoyl, iso-C14) -> CDP-1,2-diisotetradecanoylglycerol (12-methyl-tridecanoyl, iso-C14) + Diphosphate | cytosol | 2.7.7.41 | g.27482.CDS.76 | -
PSSAI14: isotetradecanoyl-CDPdiacylglycerol-serine O-phosphatidyltransferase | CDP-1,2-diisotetradecanoylglycerol (12-methyl-tridecanoyl, iso-C14) + L-serine -> CMP + H+ + Phosphatidylserine (12-methyl-tridecanoyl, iso-C14) | cytosol | 2.7.8.8 | g.27482.CDS.1140 or g.27482.CDS.578 | -
PSDI14: isotetradecanoyl-phosphatidylserine decarboxylase | H+ + Phosphatidylserine (12-methyl-tridecanoyl, iso-C14) -> CO2 + Phosphatidylethanolamine (12-methyl-tridecanoyl, iso-C14) | cytosol | 4.1.1.65 | g.27482.CDS.268 or g.27482.CDS.1242 | -
G3PATI14: isotetradecanoyl-glycerol-3-phosphate O-acyltransferase | Glycerol 3-phosphate + H+ + fa1coa,Iso-C14:0 CoA Isotetradecanoyl-CoA -> 1-isotetradecanoyl-sn-glycerol 3-phosphate (12-methyl-tridecanoyl, iso-C14) + CoA | cytosol | 2.3.1.15 | g.27482.CDS.1786 and g.27482.CDS.187 | -
ACOAAGPATI15: isopentadecanoyl-1-acylglycerol-3-phosphate O-acyltransferase | 1-isopentadecanoyl-sn-glycerol 3-phosphate (13-methyl-tetradecanoyl, iso-C15) + fa3coa,Iso-C15:0 CoA Isopentadecanoyl-CoA -> CoA + H+ + 1,2-diisopentadecanoyl-sn-glycerol 3-phosphate (13-methyl-tetradecanoyl, iso-C15) | cytosol | 2.3.1.51 | g.27482.CDS.1457 or g.27482.CDS.1048 | -
DASYNI15: isopentadecanoyl-phosphatidate cytidylyltransferase | CTP + H+ + 1,2-diisopentadecanoyl-sn-glycerol 3-phosphate (13-methyl-tetradecanoyl, iso-C15) -> CDP-1,2-diisopentadecanoylglycerol (13-methyl-tetradecanoyl, iso-C15) + Diphosphate | cytosol | 2.7.7.41 | g.27482.CDS.76 | -
PSSAI15: isopentadecanoyl-CDPdiacylglycerol-serine O-phosphatidyltransferase | CDP-1,2-diisopentadecanoylglycerol (13-methyl-tetradecanoyl, iso-C15) + L-serine -> CMP + H+ + Phosphatidylserine (13-methyl-tetradecanoyl, iso-C15) | cytosol | 2.7.8.8 | g.27482.CDS.1140 or g.27482.CDS.578 | -
PSDI15: isopentadecanoyl-phosphatidylserine decarboxylase | H+ + Phosphatidylserine (13-methyl-tetradecanoyl, iso-C15) -> CO2 + Phosphatidylethanolamine (13-methyl-tetradecanoyl, iso-C15) | cytosol | 4.1.1.65 | g.27482.CDS.1242 or g.27482.CDS.268 | -
G3PATI15: isopentadecanoyl-glycerol-3-phosphate O-acyltransferase | Glycerol 3-phosphate + H+ + fa3coa,Iso-C15:0 CoA Isopentadecanoyl-CoA -> 1-isopentadecanoyl-sn-glycerol 3-phosphate (13-methyl-tetradecanoyl, iso-C15) + CoA | cytosol | 2.3.1.15 | g.27482.CDS.187 and g.27482.CDS.1786 | -
ACOAAGPATI17: isoheptadecanoyl-1-acylglycerol-3-phosphate O-acyltransferase | 1-isoheptadecanoyl-sn-glycerol 3-phosphate (15-methyl-hexadecanoyl, iso-C17) + fa11coa, Iso-C17:0 CoA Isoheptadecanoyl-CoA -> CoA + 1,2-diisoheptadecanoyl-sn-glycerol 3-phosphate (15-methyl-hexadecanoyl, iso-C17) | cytosol | 2.3.1.51 | g.27482.CDS.1457 or g.27482.CDS.1048 | -
DASYNI17: isoheptadecanoyl-phosphatidate cytidylyltransferase | CTP + H+ + 1,2-diisoheptadecanoyl-sn-glycerol 3-phosphate (15-methyl-hexadecanoyl, iso-C17) -> CDP-1,2-diisoheptadecanoylglycerol (15-methyl-hexadecanoyl, iso-C17) + Diphosphate | cytosol | 2.7.7.41 | g.27482.CDS.76 | -
PGSAI17: isoheptadecanoyl-CDPdiacylglycerolsn-glycerol-3-phosphate 3-phosphatidyltransferase | CDP-1,2-diisoheptadecanoylglycerol (15-methyl-hexadecanoyl, iso-C17) + Glycerol 3-phosphate -> CMP + H+ + Phosphatidylglycerophosphate (15-methyl-hexadecanoyl, iso-C17) | cytosol | 2.7.8.5 | - | -
PGPPI17: isoheptadecanoyl-Phosphatidylglycerophosphate phosphohydrolase | H2O + Phosphatidylglycerophosphate (15-methyl-hexadecanoyl, iso-C17) -> Phosphatidylglycerol (15-methyl-hexadecanoyl, iso-C17) + phosphate | cytosol | 3.1.3.27 | - | -
PSSAI17: isoheptadecanoyl-CDPdiacylglycerol-serine O-phosphatidyltransferase | CDP-1,2-diisoheptadecanoylglycerol (15-methyl-hexadecanoyl, iso-C17) + L-serine -> CMP + H+ + Phosphatidylserine (15-methyl-hexadecanoyl, iso-C17) | cytosol | 2.7.8.8 | g.27482.CDS.578 or g.27482.CDS.1140 | -
PSDI17: isoheptadecanoyl-phosphatidylserine decarboxylase | H+ + Phosphatidylserine (15-methyl-hexadecanoyl, iso-C17) -> CO2 + Phosphatidylethanolamine (15-methyl-hexadecanoyl, iso-C17) | cytosol | 4.1.1.65 | g.27482.CDS.1242 or g.27482.CDS.268 | -
G3PATI17: isoheptadecanoyl-glycerol-3-phosphate O-acyltransferase | Glycerol 3-phosphate + fa11coa, Iso-C17:0 CoA Isoheptadecanoyl-CoA -> 1-isoheptadecanoyl-sn-glycerol 3-phosphate (15-methyl-hexadecanoyl, iso-C17) + CoA | cytosol | 2.3.1.15 | g.27482.CDS.187 and g.27482.CDS.1786 | -
ACOAAGPATI16: isohexadecanoyl-1-acylglycerol-3-phosphate O-acyltransferase | 1-isohexadecanoyl-sn-glycerol 3-phosphate (14-methyl-pentadecanoyl, iso-C16) + fa6coa,Iso-C16:0 CoA Isohexadecanoyl-CoA -> CoA + H+ + 1,2-diisohexadecanoyl-sn-glycerol 3-phosphate (14-methyl-pentadecanoyl, iso-C16) | cytosol | 2.3.1.51 | g.27482.CDS.1048 or g.27482.CDS.1457 | -
DASYNI16: isohexadecanoyl-phosphatidate cytidylyltransferase | CTP + H+ + 1,2-diisohexadecanoyl-sn-glycerol 3-phosphate (14-methyl-pentadecanoyl, iso-C16) -> CDP-1,2-diisohexadecanoylglycerol (14-methyl-pentadecanoyl, iso-C16) + Diphosphate | cytosol | 2.7.7.41 | g.27482.CDS.76 | -
PSSAI16: isohexadecanoyl-CDPdiacylglycerol-serine O-phosphatidyltransferase | CDP-1,2-diisohexadecanoylglycerol (14-methyl-pentadecanoyl, iso-C16) + L-serine -> CMP + H+ + Phosphatidylserine (14-methyl-pentadecanoyl, iso-C16) | cytosol | 2.7.8.8 | g.27482.CDS.1140 or g.27482.CDS.578 | -
PSDI16: isohexadecanoyl-phosphatidylserine decarboxylase | H+ + Phosphatidylserine (14-methyl-pentadecanoyl, iso-C16) -> CO2 + Phosphatidylethanolamine (14-methyl-pentadecanoyl, iso-C16) | cytosol | 4.1.1.65 | g.27482.CDS.1242 or g.27482.CDS.268 | -
G3PATI16: isohexadecanoyl-glycerol-3-phosphate O-acyltransferase | Glycerol 3-phosphate + H+ + fa6coa,Iso-C16:0 CoA Isohexadecanoyl-CoA -> 1-isohexadecanoyl-sn-glycerol 3-phosphate (14-methyl-pentadecanoyl, iso-C16) + CoA | cytosol | 2.3.1.15 | g.27482.CDS.187 and g.27482.CDS.1786 | -
ACOAAGPATAI15: anteisopentadecanoyl-1-acylglycerol-3-phosphate O-acyltransferase | 1-anteisopentadecanoyl-sn-glycerol 3-phosphate (12-methyl-tetradecanoyl, anteiso-C15) + fa4coa,Anteiso-C15:0 CoA Anteisopentadecanoyl-CoA -> CoA + H+ + 1,2-dianteisopentadecanoyl-sn-glycerol 3-phosphate (12-methyl-tetradecanoyl, anteiso-C15) | cytosol | 2.3.1.51 | g.27482.CDS.1048 or g.27482.CDS.1457 | -
DASYNAI15: anteisopentadecanoyl-phosphatidate cytidylyltransferase | CTP + H+ + 1,2-dianteisopentadecanoyl-sn-glycerol 3-phosphate (12-methyl-tetradecanoyl, anteiso-C15) -> CDP-1,2-dianteisopentadecanoylglycerol (12-methyl-tetradecanoyl, anteiso-C15) + Diphosphate | cytosol | 2.7.7.41 | g.27482.CDS.76 | -
PSSAAI15: anteisopentadecanoyl-CDPdiacylglycerol-serine O-phosphatidyltransferase | CDP-1,2-dianteisopentadecanoylglycerol (12-methyl-tetradecanoyl, anteiso-C15) + L-serine -> CMP + H+ + Phosphatidylserine (12-methyl-tetradecanoyl, anteiso-C15) | cytosol | 2.7.8.8 | g.27482.CDS.578 or g.27482.CDS.1140 | -
PSDAI15: anteisopentadecanoyl-phosphatidylserine decarboxylase | H+ + Phosphatidylserine (12-methyl-tetradecanoyl, anteiso-C15) -> CO2 + Phosphatidylethanolamine (12-methyl-tetradecanoyl, anteiso-C15) | cytosol | 4.1.1.65 | g.27482.CDS.268 or g.27482.CDS.1242 | -
G3PATAI15: anteisopentadecanoyl-glycerol-3-phosphate O-acyltransferase | fa4coa,Anteiso-C15:0 CoA Anteisopentadecanoyl-CoA + Glycerol 3-phosphate + H+ -> 1-anteisopentadecanoyl-sn-glycerol 3-phosphate (12-methyl-tetradecanoyl, anteiso-C15) + CoA | cytosol | 2.3.1.15 | g.27482.CDS.187 and g.27482.CDS.1786 | -
ACOAAGPATAI17: anteisoheptadecanoyl-1-acylglycerol-3-phosphate O-acyltransferase | 1-anteisoheptadecanoyl-sn-glycerol 3-phosphate (14-methyl-hexadecanoyl, anteiso-C17) + fa12coa,Anteiso-C17:0 CoA Anteisoheptadecanoyl-CoA -> CoA + 1,2-dianteisoheptadecanoyl-sn-glycerol 3-phosphate (14-methyl-hexadecanoyl, anteiso-C17) | cytosol | 2.3.1.51 | g.27482.CDS.1457 or g.27482.CDS.1048 | -
DASYNAI17: anteisoheptadecanoyl-phosphatidate cytidylyltransferase | CTP + H+ + 1,2-dianteisoheptadecanoyl-sn-glycerol 3-phosphate (14-methyl-hexadecanoyl, anteiso-C17) -> CDP-1,2-dianteisoheptadecanoylglycerol (14-methyl-hexadecanoyl, anteiso-C17) + Diphosphate | cytosol | 2.7.7.41 | g.27482.CDS.76 | -
PGSAAI17: anteisoheptadecanoyl-CDPdiacylglycerolsn-glycerol-3-phosphate 3-phosphatidyltransferase | CDP-1,2-dianteisoheptadecanoylglycerol (14-methyl-hexadecanoyl, anteiso-C17) + Glycerol 3-phosphate -> CMP + H+ + Phosphatidylglycerophosphate (14-methyl-hexadecanoyl, anteiso-C17) | cytosol | 2.7.8.5 | - | -
PGPPAI17: anteisoheptadecanoyl-Phosphatidylglycerophosphate phosphohydrolase | H2O + Phosphatidylglycerophosphate (14-methyl-hexadecanoyl, anteiso-C17) -> Phosphatidylglycerol (14-methyl-hexadecanoyl, anteiso-C17) + phosphate | cytosol | 3.1.3.27 | - | -
PSSAAI17: anteisoheptadecanoyl-CDPdiacylglycerol-serine O-phosphatidyltransferase | CDP-1,2-dianteisoheptadecanoylglycerol (14-methyl-hexadecanoyl, anteiso-C17) + L-serine -> CMP + H+ + Phosphatidylserine (14-methyl-hexadecanoyl, anteiso-C17) | cytosol | 2.7.8.8 | g.27482.CDS.1140 or g.27482.CDS.578 | -
PSDAI17: anteisoheptadecanoyl-phosphatidylserine decarboxylase | H+ + Phosphatidylserine (14-methyl-hexadecanoyl, anteiso-C17) -> CO2 + Phosphatidylethanolamine (14-methyl-hexadecanoyl, anteiso-C17) | cytosol | 4.1.1.65 | g.27482.CDS.268 or g.27482.CDS.1242 | -
G3PATAI17: anteisoheptadecanoyl-glycerol-3-phosphate O-acyltransferase | fa12coa,Anteiso-C17:0 CoA Anteisoheptadecanoyl-CoA + Glycerol 3-phosphate -> 1-anteisoheptadecanoyl-sn-glycerol 3-phosphate (14-methyl-hexadecanoyl, anteiso-C17) + CoA | cytosol | 2.3.1.15 | g.27482.CDS.187 and g.27482.CDS.1786 | -
CHCOAL: 6-carboxyhexanoate-CoA ligase | ATP + CoA + Pimelate -> AMP + Pimeloyl-CoA + Diphosphate | cytosol | 6.2.1.14 | - | -
G3PAT120: glycerol-3-phosphate acyltransferase (C12:0) | Dodecanoyl-ACP (n-C12:0ACP) + Glycerol 3-phosphate -> 1-acyl-sn-glycerol 3-phosphate(2-) + acyl carrier protein | cytosol | 2.3.1.15 | g.27482.CDS.1786 and g.27482.CDS.187 | -
AGPAT120: 1-tetradecanoyl-sn-glycerol 3-phosphate O-acyltransferase (n-C12:0) | 1-acyl-sn-glycerol 3-phosphate(2-) + Dodecanoyl-ACP (n-C12:0ACP) -> acyl carrier protein + 1,2-didodecanoyl-sn-glycerol 3-phosphate | cytosol | 2.3.1.51 | g.27482.CDS.1457 or g.27482.CDS.1048 | -
DASYN120: CDP-diacylglycerol synthetase (n-C12:0) | CTP + H+ + 1,2-didodecanoyl-sn-glycerol 3-phosphate -> CDP-1,2-didodecanoylglycerol + Diphosphate | cytosol | 2.7.7.41 | g.27482.CDS.76 | -
PSSA120: Phosphatidylserine syntase (n-C12:0) | CDP-1,2-didodecanoylglycerol + L-serine -> CMP + H+ + phosphatidylserine (didodecanoyl, n-C12:0) | cytosol | 2.7.8.8 | g.27482.CDS.578 or g.27482.CDS.1140 | -
PSD120: Phosphatidylserine decarboxylase (n-C12:0) | H+ + phosphatidylserine (didodecanoyl, n-C12:0) -> CO2 + phosphatidylethanolamine (didodecanoyl, n-C12:0) | cytosol | 4.1.1.65 | g.27482.CDS.268 or g.27482.CDS.1242 | -
G3PAT140: glycerol-3-phosphate acyltransferase (C14:0) | Glycerol 3-phosphate + Myristoyl-ACP (n-C14:0ACP) -> 1-tetradecanoyl-sn-glycerol 3-phosphate + acyl carrier protein | cytosol | 2.3.1.15 | g.27482.CDS.187 and g.27482.CDS.1786 | -
AGPAT140: 1-tetradecanoyl-sn-glycerol 3-phosphate O-acyltransferase (n-C14:0) | 1-tetradecanoyl-sn-glycerol 3-phosphate + Myristoyl-ACP (n-C14:0ACP) -> acyl carrier protein + 1,2-ditetradecanoyl-sn-glycerol 3-phosphate | cytosol | 2.3.1.51 | g.27482.CDS.1457 or g.27482.CDS.1048 | -
G3PAT141: glycerol-3-phosphate acyltransferase (C14:1) | Glycerol 3-phosphate + cis-tetradec-7-enoyl-[acyl-carrier protein] (n-C14:1) -> 1-tetradec-7-enoyl-sn-glycerol 3-phosphate + acyl carrier protein | cytosol | 2.3.1.15 | g.27482.CDS.1786 and g.27482.CDS.187 | -
AGPAT141: 1-tetradec-7-enoyl-sn-glycerol 3-phosphate O-acyltransferase (n-C14:1) | 1-tetradec-7-enoyl-sn-glycerol 3-phosphate + cis-tetradec-7-enoyl-[acyl-carrier protein] (n-C14:1) -> acyl carrier protein + 1,2-ditetradec-7-enoyl-sn-glycerol 3-phosphate | cytosol | 2.3.1.51 | g.27482.CDS.1048 or g.27482.CDS.1457 | -
DASYN141: CDP-diacylglycerol synthetase (n-C14:1) | CTP + H+ + 1,2-ditetradec-7-enoyl-sn-glycerol 3-phosphate -> CDP-1,2-ditetradec-7-enoylglycerol + Diphosphate | cytosol | 2.7.7.41 | g.27482.CDS.76 | -
PSSA141: Phosphatidylserine syntase (n-C14:1) | CDP-1,2-ditetradec-7-enoylglycerol + L-serine -> CMP + H+ + phosphatidylserine (ditetradec-7-enoyl, n-C14:1) | cytosol | 2.7.8.8 | g.27482.CDS.578 or g.27482.CDS.1140 | -
PSD141: Phosphatidylserine decarboxylase (n-C14:1) | H+ + phosphatidylserine (ditetradec-7-enoyl, n-C14:1) -> CO2 + phosphatidylethanolamine (ditetradec-7-enoyl, n-C14:1) | cytosol | 4.1.1.65 | g.27482.CDS.268 or g.27482.CDS.1242 | -
G3PAT160: glycerol-3-phosphate acyltransferase (C16:0) | Glycerol 3-phosphate + Palmitoyl-ACP (n-C16:0ACP) -> 1-hexadecanoyl-sn-glycerol 3-phosphate + acyl carrier protein | cytosol | 2.3.1.15 | g.27482.CDS.187 and g.27482.CDS.1786 | -
AGPAT160: 1-hexadecanoyl-sn-glycerol 3-phosphate O-acyltransferase (n-C16:0) | 1-hexadecanoyl-sn-glycerol 3-phosphate + Palmitoyl-ACP (n-C16:0ACP) -> acyl carrier protein + 1,2-dihexadecanoyl-sn-glycerol 3-phosphate | cytosol | 2.3.1.51 | g.27482.CDS.1048 or g.27482.CDS.1457 | -
G3PAT161: glycerol-3-phosphate acyltransferase (C16:1) | Glycerol 3-phosphate + cis-hexadec-9-enoyl-[acyl-carrier protein] (n-C16:1) -> 1-hexadec-9-enoyl-sn-glycerol 3-phosphate + acyl carrier protein | cytosol | 2.3.1.15 | g.27482.CDS.1786 and g.27482.CDS.187 | -
AGPAT161: 1-hexadec-7-enoyl-sn-glycerol 3-phosphate O-acyltransferase (n-C16:1) | 1-hexadec-9-enoyl-sn-glycerol 3-phosphate + cis-hexadec-9-enoyl-[acyl-carrier protein] (n-C16:1) -> acyl carrier protein + 1,2-dihexadec-9-enoyl-sn-glycerol 3-phosphate | cytosol | 2.3.1.51 | g.27482.CDS.1048 or g.27482.CDS.1457 | -
DASYN161: CDP-diacylglycerol synthetase (n-C16:1) | CTP + H+ + 1,2-dihexadec-9-enoyl-sn-glycerol 3-phosphate -> CDP-1,2-dihexadec-9-enoylglycerol + Diphosphate | cytosol | 2.7.7.41 | g.27482.CDS.76 | -
PSSA161: Phosphatidylserine syntase (n-C16:1) | CDP-1,2-dihexadec-9-enoylglycerol + L-serine -> CMP + H+ + phosphatidylserine (dihexadec-9-enoyl, n-C16:1) | cytosol | 2.7.8.8 | g.27482.CDS.1140 or g.27482.CDS.578 | -
PSD161: Phosphatidylserine decarboxylase (n-C16:1) | H+ + phosphatidylserine (dihexadec-9-enoyl, n-C16:1) -> CO2 + phosphatidylethanolamine (dihexadec-9enoyl, n-C16:1) | cytosol | 4.1.1.65 | g.27482.CDS.1242 or g.27482.CDS.268 | -
G3PAT180: glycerol-3-phosphate acyltransferase (C18:0) | Glycerol 3-phosphate + Octadecanoyl-ACP (n-C18:0ACP) -> 1-octadecanoyl-sn-glycerol 3-phosphate + acyl carrier protein | cytosol | 2.3.1.15 | g.27482.CDS.1786 and g.27482.CDS.187 | -
AGPAT180: 1-octadecanoyl-sn-glycerol 3-phosphate O-acyltransferase (n-C18:0) | 1-octadecanoyl-sn-glycerol 3-phosphate + Octadecanoyl-ACP (n-C18:0ACP) -> acyl carrier protein + 1,2-dioctadecanoyl-sn-glycerol 3-phosphate | cytosol | 2.3.1.51 | g.27482.CDS.1457 or g.27482.CDS.1048 | -
G3PAT181: glycerol-3-phosphate acyltransferase (C18:1) | Glycerol 3-phosphate + cis-octadec-11-enoyl-[acyl-carrier protein] (n-C18:1) -> 1-octadec-11-enoyl-sn-glycerol 3-phosphate + acyl carrier protein | cytosol | 2.3.1.15 | g.27482.CDS.1786 and g.27482.CDS.187 | -
AGPAT181: 1-octadec-7-enoyl-sn-glycerol 3-phosphate O-acyltransferase (n-C18:1) | 1-octadec-11-enoyl-sn-glycerol 3-phosphate + cis-octadec-11-enoyl-[acyl-carrier protein] (n-C18:1) -> acyl carrier protein + 1,2-dioctadec-11-enoyl-sn-glycerol 3-phosphate | cytosol | 2.3.1.51 | g.27482.CDS.1048 or g.27482.CDS.1457 | -
DASYN181: CDP-diacylglycerol synthetase (n-C18:1) | CTP + H+ + 1,2-dioctadec-11-enoyl-sn-glycerol 3-phosphate -> CDP-1,2-dioctadec-11-enoylglycerol + Diphosphate | cytosol | 2.7.7.41 | g.27482.CDS.76 | -
PSSA181: Phosphatidylserine syntase (n-C18:1) | CDP-1,2-dioctadec-11-enoylglycerol + L-serine -> CMP + H+ + phosphatidylserine (dioctadec-11-enoyl, n-C18:1) | cytosol | 2.7.8.8 | g.27482.CDS.578 or g.27482.CDS.1140 | -
PSD181: Phosphatidylserine decarboxylase (n-C18:1) | H+ + phosphatidylserine (dioctadec-11-enoyl, n-C18:1) -> CO2 + phosphatidylethanolamine (dioctadec-11-enoyl, n-C18:1) | cytosol | 4.1.1.65 | g.27482.CDS.1242 or g.27482.CDS.268 | -
G3PD1: Glycerol-3-Phosphate Dehydrogenase (NAD) | Glycerol 3-phosphate + NAD+ <-> Dihydroxyacetone phosphate + H+ + NADH | cytosol | 1.1.1.94 | g.27482.CDS.1762 or g.27482.CDS.1762 | -
G3PD2: glycerol-3-phosphate dehydrogenase (NADP) | Glycerol 3-phosphate + NADP+ -> Dihydroxyacetone phosphate + H+ + NADPH | cytosol | 1.1.1.94 | g.27482.CDS.1762 or g.27482.CDS.1762 | -

Genes: g.27482.CDS.574, g.27482.CDS.1457, g.27482.CDS.1048, g.27482.CDS.76, g.27482.CDS.1786, g.27482.CDS.187, g.27482.CDS.1762, g.27482.CDS.1826, g.27482.CDS.268, g.27482.CDS.1242, g.27482.CDS.578, g.27482.CDS.1140